Vesicle trafficking > endocytic trafficking > ESCRT-mediated sorting > ESCRT-III complex > associated component VPS60
Miscanthus sinensis, MapMan bin assignment (PLAZA 5.0)

Identifier: 22.4.1.3.6
Parent bin: Vesicle trafficking > endocytic trafficking > ESCRT-mediated sorting > ESCRT-III complex

Genes assigned to this bin (4):
- Misin05G093500
- Misin17G001800
- MisinT009800
- MisinT109500
